# VISFATIN signalling
Organism: Danio rerio
Source: CellChatDB

Ligand -> receptor pairs (+ joins subunits):
1. nampta -> insrb (secreted signaling; PMID 28490838)
2. nampta -> insra (secreted signaling; PMID 28490838)
3. si:dkey-145c18.3 -> insrb (secreted signaling; PMID 28490838)
4. si:dkey-145c18.3 -> insra (secreted signaling; PMID 28490838)
5. si:dkey-145c18.2 -> insrb (secreted signaling; PMID 28490838)
6. si:dkey-145c18.2 -> insra (secreted signaling; PMID 28490838)
7. nampta -> ITGA5_ITGB1 (secreted signaling; PMID 28490838)
8. si:dkey-145c18.3 -> ITGA5_ITGB1 (secreted signaling; PMID 28490838)
9. si:dkey-145c18.2 -> ITGA5_ITGB1 (secreted signaling; PMID 28490838)

Ligand-side genes: nampta; si:dkey-145c18.2; si:dkey-145c18.3
Receptor genes: ITGA5_ITGB1; insra; insrb